A KEGG organism pathway
Organism: Dyadobacter endophyticus (Prokaryotes > Bacteria > Bacteroidota > Dyadobacter)
The steps and any description are KEGG's general ones. This genome's genes are matched to them by orthology.
Only part of this genome's gene assignments is listed here.

## Reactions
* L-Methionine => S-Adenosyl-L-methionine. Orthophosphate + Diphosphate + S-Adenosyl-L-methionine <=> ATP + L-Methionine + H2O (R00177, EC 2.5.1.6). Catalysed by S-adenosylmethionine synthetase: metK (ACN9ML_18930).

Name of this pathway: Biosynthesis of various plant secondary metabolites - Dyadobacter endophyticus
KEGG pathway dend00999
Class: Metabolism > Biosynthesis of other secondary metabolites
